# Fructose and mannose metabolism - Vagococcus penaei
KEGG pathway vpi00051
Organism: Vagococcus penaei (Prokaryotes > Bacteria > Bacilli > Vagococcus)
The steps and any description are KEGG's general ones. This genome's genes are matched to them by orthology.
Class: Metabolism > Carbohydrate metabolism

[Reactions]
- D-Fructose 6-phosphate <=> D-Mannose 6-phosphate. D-Mannose 6-phosphate <=> D-Fructose 6-phosphate (R00772, EC 5.3.1.8). Catalysed by mannose-6-phosphate isomerase: BW732_02075.
- D-Fructose => D-Fructose 6-phosphate. ATP + D-Fructose <=> ADP + D-Fructose 6-phosphate (R00760, EC 2.7.1.4). Catalysed by fructokinase: BW732_09665.
- D-Fructose 6-phosphate => D-Fructose 1,6-bisphosphate. ATP + D-Fructose 6-phosphate <=> ADP + D-Fructose 1,6-bisphosphate (R00756, EC 2.7.1.11). Catalysed by 6-phosphofructokinase 1: BW732_00135.
- D-Fructose 1,6-bisphosphate => D-Fructose 6-phosphate. D-Fructose 1,6-bisphosphate + H2O <=> D-Fructose 6-phosphate + Orthophosphate (R00762, EC 3.1.3.11). Catalysed by fructose-1,6-bisphosphatase III: BW732_02095.
- D-Fructose 1,6-bisphosphate <=> D-Glyceraldehyde 3-phosphate. D-Fructose 1,6-bisphosphate <=> Glycerone phosphate + D-Glyceraldehyde 3-phosphate (R01068, EC 4.1.2.13). Catalysed by fructose-bisphosphate aldolase, class I: BW732_09670; fructose-bisphosphate aldolase, class II: BW732_02855, BW732_09030.
- D-Glyceraldehyde 3-phosphate <=> Glycerone phosphate (R01015, EC 5.3.1.1). Catalysed by triosephosphate isomerase (TIM): BW732_02850, BW732_03215.
- D-Fructose 1-phosphate <=> Glycerone phosphate + D-Glyceraldehyde (R02568, EC 4.1.2.13). Catalysed by fructose-bisphosphate aldolase, class I: BW732_09670; fructose-bisphosphate aldolase, class II: BW732_02855, BW732_09030.
- D-Fructose 1-phosphate => D-Fructose 1,6-bisphosphate. ATP + D-Fructose 1-phosphate <=> ADP + D-Fructose 1,6-bisphosphate (R13203, EC 2.7.1.56). Catalysed by 1-phosphofructokinase: BW732_07535.
- D-Fructose => D-Fructose 1-phosphate. Protein N(pi)-phospho-L-histidine + D-Fructose <=> Protein histidine + D-Fructose 1-phosphate (R03232, EC 2.7.1.202). Catalysed by fructose PTS system EIIBC or EIIC component: BW732_07540.
- D-Mannose => D-Mannose 6-phosphate. Protein N(pi)-phospho-L-histidine + D-Mannose <=> Protein histidine + D-Mannose 6-phosphate (R02630, EC 2.7.1.191). Catalysed by mannose PTS system EIIA component: BW732_00710; mannose PTS system EIIAB component: BW732_08335, BW732_08330; mannose PTS system EIIC component: BW732_08340, BW732_00720; mannose PTS system EIID component: BW732_08345, BW732_00715.
- D-Sorbitol => Sorbitol 6-phosphate. Protein N(pi)-phospho-L-histidine + D-Sorbitol <=> Protein histidine + Sorbitol 6-phosphate (R05820, EC 2.7.1.198). Catalysed by glucitol/sorbitol PTS system EIIA component: BW732_09560.
- L-Fuculose 1-phosphate => (S)-Lactaldehyde + Glycerone phosphate. L-Fuculose 1-phosphate <=> Glycerone phosphate + (S)-Lactaldehyde (R02262, EC 4.1.2.17). Catalysed by L-fuculose-phosphate aldolase: BW732_06935.
- D-Allose 6-phosphate <=> D-Allulose 6-phosphate (R09030, EC 5.3.1.6). Catalysed by ribose 5-phosphate isomerase B: BW732_03440.
